5-methoxycarbonylmethyl-2-thiouridine-tRNA biosynthesis in Pongo abelii

Class: tRNA modification. Proteins placed by automatic annotation (unreviewed entries).

Member: molybdopterin synthase sulfurtransferase (EC 2.8.1.11); molybdopterin-synthase adenylyltransferase (EC 2.7.7.80). Genes: MOCS3 (H2P2A9)
  [molybdopterin-synthase sulfur-carrier protein]-C-terminal Gly-Gly-AMP + S-sulfanyl-L-cysteinyl-[cysteine desulfurase] + AH2 = [molybdopterin-synthase sulfur-carrier protein]-C-terminal-Gly-aminoethanethioate + L-cysteinyl-[cysteine desulfurase] + A + AMP + 2 H(+) [RHEA:48612]
  [molybdopterin-synthase sulfur-carrier protein]-C-terminal Gly-Gly + ATP + H(+) = [molybdopterin-synthase sulfur-carrier protein]-C-terminal Gly-Gly-AMP + diphosphate [RHEA:43616]
Member: tRNA carboxymethyluridine synthase (EC 2.3.1.311). Genes: ELP3 (H2PPX6)
  uridine(34) in tRNA + acetyl-CoA + S-adenosyl-L-methionine + H2O = 5-(carboxymethyl)uridine(34) in tRNA + 5'-deoxyadenosine + L-methionine + CoA + 2 H(+) [RHEA:61020]
Other members. Genes: ELP4 (H2NDS9), CTU2 (H2NRS1), ELP2 (H2NW73), CTU1 (H2NZV3), ELP6 (H2PAW4), ELP1 (H2PSZ6), DKFZp469N1415 (Q5RDM0), ELP5 (A0A2J8RWX7), URM1 (A0A2J8UK08)
